O-Antigen nucleotide sugar biosynthesis - Delphinapterus leucas (beluga whale)
KEGG pathway dle00541
Organism: Delphinapterus leucas (beluga whale) (Eukaryotes > Animals > Mammals > Artiodactyla)
Derived from the reference map by orthology, which does not show that the pathway is active here.
Class: Metabolism > Glycan biosynthesis and metabolism

[CMP-Neu5Ac/Neu5Gc biosynthesis, animals, UDP-GlcNAc => CMP-Neu5Ac => CMP-Neu5Gc (module M00955, complete in this genome)]
1) UDP-N-acetyl-alpha-D-glucosamine => N-Acetyl-D-mannosamine. UDP-N-acetyl-alpha-D-glucosamine + H2O <=> N-Acetyl-D-mannosamine + UDP (R00414, EC 3.2.1.183). Catalysed by bifunctional UDP-N-acetylglucosamine 2-epimerase / N-acetylmannosamine kinase: GNE (111188102).
2) N-Acetyl-D-mannosamine => N-Acetyl-D-mannosamine 6-phosphate. ATP + N-Acetyl-D-mannosamine <=> ADP + N-Acetyl-D-mannosamine 6-phosphate (R02705, EC 2.7.1.60). Catalysed by bifunctional UDP-N-acetylglucosamine 2-epimerase / N-acetylmannosamine kinase: GNE.
3) N-Acetyl-D-mannosamine 6-phosphate <=> N-Acetylneuraminate 9-phosphate. N-Acetylneuraminate 9-phosphate + Orthophosphate <=> N-Acetyl-D-mannosamine 6-phosphate + Phosphoenolpyruvate + H2O (R04435, EC 2.5.1.56, 2.5.1.57). Catalysed by sialic acid synthase: NANS (111187968).
4) N-Acetylneuraminate 9-phosphate => N-Acetylneuraminate. N-Acetylneuraminate 9-phosphate + H2O <=> N-Acetylneuraminate + Orthophosphate (R01805, EC 3.1.3.29). Catalysed by N-acylneuraminate-9-phosphatase: NANP (111185026).
5) N-Acetylneuraminate <=> CMP-N-acetylneuraminate. CTP + N-Acetylneuraminate <=> Diphosphate + CMP-N-acetylneuraminate (R01117, EC 2.7.7.43). Catalysed by N-acylneuraminate/3-deoxy-D-glycero-D-galacto-nononate cytidylyltransferase: 111176838, CMAS (111176839).
6) CMP-N-acetylneuraminate => CMP-N-glycoloylneuraminate. CMP-N-acetylneuraminate + 2 Ferrocytochrome b5 + Oxygen + 2 H+ <=> CMP-N-glycoloylneuraminate + 2 Ferricytochrome b5 + H2O (R01115, EC 1.14.18.2). Catalysed by CMP-N-acetylneuraminate monooxygenase: 111168554.

[GDP-L-Fuc biosynthesis, GDP-Man => GDP-L-Fuc (module M01016, complete in this genome)]
1) GDP-mannose => GDP-4-dehydro-6-deoxy-D-mannose. GDP-mannose <=> GDP-4-dehydro-6-deoxy-D-mannose + H2O (R00888, EC 4.2.1.47). Catalysed by GDPmannose 4,6-dehydratase: GMDS (111181300).
2) GDP-4-dehydro-6-deoxy-D-mannose => GDP-L-fucose. GDP-L-fucose + NADP+ <=> GDP-4-dehydro-6-deoxy-D-mannose + NADPH + H+ (R05692, EC 1.1.1.271). Catalysed by GDP-L-fucose synthase: GFUS (111165124).

[Further reactions]
* UDP-glucose => UDP-glucuronate. UDP-glucose + H2O + 2 NAD+ <=> UDP-glucuronate + 2 NADH + 2 H+ (R00286, EC 1.1.1.22). Catalysed by UDPglucose 6-dehydrogenase: UGDH (111170501).
* dTDP-glucose => dTDP-4-oxo-6-deoxy-D-glucose. dTDP-glucose <=> dTDP-4-oxo-6-deoxy-D-glucose + H2O (R06513, EC 4.2.1.46). Catalysed by dTDP-glucose 4,6-dehydratase: TGDS (111176459).
* D-Mannose 6-phosphate => 3-Deoxy-D-glycero-D-galacto-non-2-ulopyranosonate 9-phosphate. Phosphoenolpyruvate + D-Mannose 6-phosphate + H2O <=> 3-Deoxy-D-glycero-D-galacto-non-2-ulopyranosonate 9-phosphate + Orthophosphate (R11439, EC 2.5.1.132). Catalysed by sialic acid synthase: NANS.
* 3-Deoxy-D-glycero-D-galacto-non-2-ulopyranosonate => CMP-3-deoxy-D-glycero-D-galacto-non-2-ulopyranosonate. CTP + 3-Deoxy-D-glycero-D-galacto-non-2-ulopyranosonate <=> Diphosphate + CMP-3-deoxy-D-glycero-D-galacto-non-2-ulopyranosonate (R11441, EC 2.7.7.92). Catalysed by N-acylneuraminate/3-deoxy-D-glycero-D-galacto-nononate cytidylyltransferase: 111176838, CMAS.
* D-Mannose 1-phosphate <=> GDP-mannose. GTP + D-Mannose 1-phosphate <=> Diphosphate + GDP-mannose (R00885, EC 2.7.7.13). Catalysed by mannose-1-phosphate guanylyltransferase: GMPPA (111171860), GMPPB (111174391).
* Ferrocytochrome b5 + N-Acetylneuraminate => Ferricytochrome b5 + N-Glycoloyl-neuraminate. N-Acetylneuraminate + 2 Ferrocytochrome b5 + Oxygen + 2 H+ <=> N-Glycoloyl-neuraminate + 2 Ferricytochrome b5 + H2O (R01803, EC 1.14.18.2). Catalysed by CMP-N-acetylneuraminate monooxygenase: 111168554.
* N-Glycoloyl-neuraminate <=> CMP-N-glycoloylneuraminate. CTP + N-Glycoloyl-neuraminate <=> Diphosphate + CMP-N-glycoloylneuraminate (R04215, EC 2.7.7.43). Catalysed by N-acylneuraminate/3-deoxy-D-glycero-D-galacto-nononate cytidylyltransferase: 111176838, CMAS.
* Ferricytochrome b5 => Ferrocytochrome b5. NADH + 2 Ferricytochrome b5 <=> NAD+ + 2 Ferrocytochrome b5 + H+ (R00100, EC 1.6.2.2). Catalysed by cytochrome-b5 reductase: CYB5R1 (111168337), CYB5R2 (111169200), CYB5R5 (111175847), CYB5R4 (111183193), CYB5R3 (111186277).
* N-Acetylneuraminate => N-Acetyl-D-mannosamine. N-Acetylneuraminate <=> N-Acetyl-D-mannosamine + Pyruvate (R01811, EC 4.1.3.3). Catalysed by N-acetylneuraminate lyase: NPL (111184633).
* D-Glucose 1-phosphate <=> UDP-glucose. UTP + D-Glucose 1-phosphate <=> Diphosphate + UDP-glucose (R00289, EC 2.7.7.9). Catalysed by UTP--glucose-1-phosphate uridylyltransferase: UGP2 (111186511).
* N-Acetyl-alpha-D-glucosamine 1-phosphate => UDP-N-acetyl-alpha-D-glucosamine. UTP + N-Acetyl-alpha-D-glucosamine 1-phosphate <=> Diphosphate + UDP-N-acetyl-alpha-D-glucosamine (R00416, EC 2.7.7.23). Catalysed by UDP-N-acetylglucosamine/UDP-N-acetylgalactosamine diphosphorylase: UAP1 (111170412), UAP1L1 (111176995).

[Modules complete in this genome]
* CMP-Neu5Ac/Neu5Gc biosynthesis, animals, UDP-GlcNAc => CMP-Neu5Ac => CMP-Neu5Gc (M00955)
* GDP-L-Fuc biosynthesis, GDP-Man => GDP-L-Fuc (M01016)
